2932264.3 (emmamglass/ProbioticsAndWomensHealth): Phenylalanine metabolism
Organism: Bowdeniella massiliensis
25 reactions and 34 genes.
The model file names no subsystems; reactions are grouped by the subsystem or pathway that their identifiers have in BiGG, VMH, KEGG or MetaCyc, so a group may be only a fragment of its pathway.
Gene identifiers with a prefix, such as cii:CIMIT_11740, appear to be sequence matches in KEGG and can belong to other species.

reaction | equation | compartment | EC | gene rule | PMID
rxn04598_c: trans-Cinnamate,NADH:oxygen oxidoreductase (2,3-hydroxylating) | (E)-Cinnamate + NADH + O2 + H+ → cis-3-(3-Carboxyethenyl)-3,5-cyclohexadiene-1,2-diol + NAD | cytosol | 1.14.12.19 | cii:CIMIT_11740 or cdr:CDHC03_1954 or caz:CARG_03215 or cmv:CMUST_15080 or phm:PSMK_20850 | -
rxn04600_c: (2E)-3-(Cis-5,6-Dihydroxycyclohexa-1,3-Dien-1-Yl)Prop-2-Enoate:Nad+ Oxidoreductase | NAD + cis-3-(3-Carboxyethenyl)-3,5-cyclohexadiene-1,2-diol → 2,3-dihydroxicinnamic acid + NADH + H+ | cytosol | 1.3.1.87 | nno:NONO_c29070 | -
rxn04603_c: 2,3-dihydroxycinnamate 1,2-dioxygenase | O2 + 2,3-dihydroxicinnamic acid → 2-Hydroxy-6-ketononatrienedioate + H+ | cytosol | 1.13.11.16 | nae:BHE16_09170 | -
rxn04604_c: 2-hydroxy-6-ketononotrienedioate hydrolase | H2O + 2-Hydroxy-6-ketononatrienedioate → Oxopent-4-enoate + H+ + Fumarate | cytosol | 3.7.1.-, 3.7.1.14 | cmv:CMUST_15050 or mza:B2G69_00890 | -
rxn01893_c: 2-oxopent-4-enoate hydratase | Oxopent-4-enoate + H2O ⇌ 4-Hydroxy-2-oxovalerate | cytosol | 4.2.1.80 | artp:E5206_14575 | -
rxn00540_c: 4-Hydroxy-2-Oxopentanoate Pyruvate-Lyase (Acetaldehyde-Forming) | Acetaldehyde + Pyruvate ⇌ 4-Hydroxy-2-oxovalerate | cytosol | 4.1.3.39 | artp:E5206_14565 | -
rxn04597_c: 3-phenylpropanoate,NADH:oxygen oxidoreductase (2,3-hydroxylating) | Phenylpropanoate + NADH + O2 + H+ → cis-3-(3-carboxyethyl)-3,5-cyclohexadiene-1,2-diol + NAD | cytosol | 1.14.12.19 | cii:CIMIT_11740 or cdr:CDHC03_1954 or caz:CARG_03215 or cmv:CMUST_15080 or phm:PSMK_20850 | -
rxn04599_c: 3-(Cis-5,6-Dihydroxycyclohexa-1,3-Dien-1-Yl)Propanoate:Nad+ Oxidoreductase | NAD + cis-3-(3-carboxyethyl)-3,5-cyclohexadiene-1,2-diol → NADH + H+ + 2,3-Dihydroxyphenylpropanoate | cytosol | 1.3.1.87 | nno:NONO_c29070 | -
rxn03038_c: 2,3-dihydroxypheylpropionate 1,2-dioxygenase | 2,3-Dihydroxyphenylpropanoate + O2 → 2-Hydroxy-6-oxonona-2,4-diene-1,9-dioate + H+ | cytosol | 1.13.11.16 | nae:BHE16_09170 | -
rxn01895_c: 2-Hydroxy-6-Oxonona-2,4-Diene-1,9-Dioate Succinylhydrolase | 2-Hydroxy-6-oxonona-2,4-diene-1,9-dioate + H2O → Succinate + H+ + Oxopent-4-enoate | cytosol | 3.7.1.-, 3.7.1.14 | cmv:CMUST_15050 or mza:B2G69_00890 | -
rxn32389_c: 2-phenylacetamide amidohydrolase | 2-Phenylacetamide + H2O + H+ ⇌ PACT + NH3 | cytosol | 3.5.1.4 | csph:CSPHI_08370 or brx:BH708_00660 or lagg:B0E33_10030 or mcht:MCHIJ_14020 or vei:Veis_0353 | -
rxn29989_c: Aldehyde Dehydrogenase (Phenylacetaldehyde, Nad) | alpha-Tolualdehyde + H2O + NAD ⇌ NADH + H+ + PACT | cytosol | 1.2.1.39, 1.2.1.5 | smaz:LH19_26305 | -
rxn30045_c: Phenylacetate-Coa Ligase | ATP + CoA + PACT → PPi + AMP + 2 H+ + Phenylacetyl-CoA | cytosol | 6.2.1.30 | dba:Dbac_1405 or dalk:DSCA_28400 or dwd:DSCW_47150 | -
rxn04999_c: phenylacetyl-CoA:quinone oxidoreductase | 2 Chinone + Phenylacetyl-CoA + H2O ⇌ Phenylglyoxylyl-CoA + 2 Quinol | cytosol | 1.17.5.1 | azd:CDA09_15515 or azi:AzCIB_2844 | -
rxn05047_c: phenylglyoxylyl-CoA hydrolase | H2O + Phenylglyoxylyl-CoA → Benzoylformate + CoA + H+ | cytosol | 3.1.2.25 | azd:CDA09_15515 or azi:AzCIB_2844 | -
rxn16679_c: Phenylacetyl-Coa:Oxygen Oxidoreductase (1,2-Epoxidizing) | NADPH + O2 + H+ + Phenylacetyl-CoA → H2O + NADP + 2-(1,2-Epoxy-1,2-dihydrophenyl)acetyl-CoA | cytosol | 1.14.13.149 | dsw:QR90_10495 or far:ABE41_003835 | -
rxn37816_c: 2,3-Dehydroadipyl-Coa Hydratase | (3S)-3-Hydroxyadipyl-CoA ⇌ 5-Carboxy-2-pentenoyl-CoA + H2O | cytosol | 4.2.1.17 | dex:HWD60_13890 | -
rxn38535_c: 3-oxo-5,6-dehydrosuberyl-CoA thiolase | (5Z)-7-carboxy-3-oxohept-5-enoyl-CoA + CoA ⇌ Acetyl-CoA + 5-Carboxy-2-pentenoyl-CoA | cytosol | 2.3.1.16 | nfa:NFA_41970 | -
rxn32711_c: Acetaldehyde Dehydrogenase (Acetylating) | NAD + CoA + Acetaldehyde ⇌ NADH + Acetyl-CoA + H+ | cytosol | 1.2.1.10 | rain:Rai3103_00285 | -
rxn16678_c: 2-(1,2-Epoxy-1,2-Dihydrophenyl)Acetyl-Coa Isomerase | 2-Oxepin-2(3H)-ylideneacetyl-CoA → 2-(1,2-Epoxy-1,2-dihydrophenyl)acetyl-CoA | cytosol | 5.3.3.18 | nfa:NFA_41970 | -
rxn33688_c: Caffeoyl-CoA O-methyltransferase | Caffeoyl-CoA + S-Adenosyl-L-methionine ⇌ Feruloyl-CoA + S-Adenosyl-homocysteine + H+ | cytosol | 2.1.1.104 | mhd:Marky_1547 | -
rxn38254_c: Phenylalanine Transaminase | Phenylpyruvate + L-Glutamate ⇌ L-Phenylalanine + 2-Oxoglutarate | cytosol | 2.6.1.1, 2.6.1.5, 2.6.1.57 | asla:NCTC11923_02173 or pmut:DPM13_18890 or avc:NCTC10951_02870 or gez:FE251_14975 | -
rxn01037_c: N-Benzoylglycine amidohydrolase | Hippurate + H2O ⇌ Glycine + Benzoate | cytosol | 3.5.1.32 | xhy:FZ025_07740 | -
rxn04601_c: 3-(3-Hydroxyphenyl)Propanoate,Nadh:Oxygen Oxidoreductase (2-Hydroxylating) | Dihydro-3-coumaric acid + NADH + O2 + H+ → H2O + NAD + 2,3-Dihydroxyphenylpropanoate | cytosol | 1.14.13.127 | req:REQ_30240 | -
rxn04602_c: (2E)-3-(3-Hydroxyphenyl)Prop-2-Enoate,Nadh:Oxygen Oxidoreductase (2-Hydroxylating) | 3-Coumaric acid + NADH + O2 + H+ → H2O + NAD + 2,3-dihydroxicinnamic acid | cytosol | 1.14.13.127 | req:REQ_30240 | -